# Benzoate degradation - Macrococcus sp. IME1552
KEGG pathway macr00362
Organism: Macrococcus sp. IME1552 (Prokaryotes > Bacteria > Bacilli > Macrococcus)
Genes are placed on KEGG's reference pathway by orthology. The organism may not use every step.
Class: Metabolism > Xenobiotics biodegradation and metabolism

Reactions
- Catechol => 2-Hydroxymuconate semialdehyde. Catechol + Oxygen <=> 2-Hydroxymuconate semialdehyde (R00816, EC 1.13.11.2). Catalysed by catechol 2,3-dioxygenase: BHM04_00040.
- 2-Hydroxymuconate <=> gamma-Oxalocrotonate (R03966, EC 5.3.2.6). Catalysed by 4-oxalocrotonate tautomerase: BHM04_04255.
- (S)-3-Hydroxybutanoyl-CoA => Acetoacetyl-CoA. (S)-3-Hydroxybutanoyl-CoA + NADP+ <=> Acetoacetyl-CoA + NADPH + H+ (R01976, EC 1.1.1.157). Catalysed by 3-hydroxybutyryl-CoA dehydrogenase: BHM04_08050.
- 3-Sulfocatechol => 2-Hydroxymuconate. 3-Sulfocatechol + Oxygen + H2O <=> 2-Hydroxymuconate + Sulfite (R07795, EC 1.13.11.2). Catalysed by catechol 2,3-dioxygenase: BHM04_00040.
